Organism: Vanilla planifolia
Source: MapMan bin assignment (PLAZA 5.0)

Genes assigned to this bin (1):
- HPP92_017746

MapMan bin: RNA biosynthesis > RNA polymerase II-dependent transcription > transcription elongation > ELONGATOR transcription elongation complex > associated regulatory component DRL1
Identifier: 15.3.5.2.7
Parent bin: RNA biosynthesis > RNA polymerase II-dependent transcription > transcription elongation > ELONGATOR transcription elongation complex
